# L484_024385 targets

Organism: Morus notabilis
Source: PlantRegMap
Method: promoter scan with the factor's binding motif, no further support

Genes with the motif in their promoter (1051):
60S, Beta-amyrin, E3, Exocyst, F-box/kelch-repeat, GDSL, L484_000064, L484_000076, L484_000086, L484_000130, L484_000133, L484_000169, L484_000214, L484_000224, L484_000237, L484_000317, L484_000339, L484_000350, L484_000409, L484_000438, L484_000455, L484_000456, L484_000495, L484_000692, L484_000705,
L484_000728, L484_000824, L484_000889, L484_000933, L484_000955, L484_000971, L484_000990, L484_001111, L484_001163, L484_001164, L484_001168, L484_001209, L484_001228, L484_001233, L484_001248, L484_001262, L484_001295, L484_001312, L484_001345, L484_001443, L484_001459, L484_001531, L484_001634, L484_001642, L484_001678,
L484_001706, L484_001731, L484_001734, L484_001748, L484_001757, L484_001802, L484_001852, L484_001885, L484_001934, L484_001947, L484_001971, L484_002078, L484_002108, L484_002125, L484_002149, L484_002159, L484_002167, L484_002180, L484_002318, L484_002338, L484_002356, L484_002363, L484_002388, L484_002391, L484_002424,
L484_002431, L484_002477, L484_002481, L484_002487, L484_002494, L484_002682, L484_002694, L484_002702, L484_002716, L484_002731, L484_002777, L484_002792, L484_002814, L484_002859, L484_002860, L484_002864, L484_002865, L484_002886, L484_002915, L484_002987, L484_003030, L484_003052, L484_003056, L484_003073, L484_003081,
L484_003087, L484_003115, L484_003141, L484_003178, L484_003183, L484_003184, L484_003185, L484_003186, L484_003187, L484_003236, L484_003265, L484_003277, L484_003456, L484_003457, L484_003511, L484_003527, L484_003542, L484_003546, L484_003586, L484_003601, L484_003611, L484_003614, L484_003644, L484_003673, L484_003684,
L484_003729, L484_003747, L484_003826, L484_003830, L484_003841, L484_003852, L484_003870, L484_003972, L484_003988, L484_004040, L484_004152, L484_004167, L484_004262, L484_004263, L484_004279, L484_004336, L484_004347, L484_004367, L484_004386, L484_004435, L484_004441, L484_004449, L484_004451, L484_004493, L484_004497,
L484_004518, L484_004561, L484_004572, L484_004593, L484_004626, L484_004630, L484_004673, L484_004703, L484_004704, L484_004778, L484_004787, L484_004803, L484_004818, L484_004822, L484_004850, L484_004997, L484_005039, L484_005092, L484_005108, L484_005112, L484_005201, L484_005203, L484_005206, L484_005217, L484_005218,
L484_005224, L484_005225, L484_005288, L484_005332, L484_005382, L484_005451, L484_005458, L484_005467, L484_005475, L484_005482, L484_005611, L484_005644, L484_005646, L484_005691, L484_005713, L484_005718, L484_005726, L484_005750, L484_005763, L484_005804, L484_005807, L484_005810, L484_005815, L484_005819, L484_005820,
L484_005821, L484_005862, L484_005926, L484_005934, L484_005973, L484_005975, L484_006003, L484_006004, L484_006027, L484_006059, L484_006062, L484_006078, L484_006132, L484_006133, L484_006152, L484_006161, L484_006232, L484_006249, L484_006252, L484_006260, L484_006279, L484_006283, L484_006284, L484_006294, L484_006307,
L484_006313, L484_006320, L484_006339, L484_006378, L484_006383, L484_006440, L484_006442, L484_006444, L484_006451, L484_006510, L484_006540, L484_006559, L484_006563, L484_006684, L484_006705, L484_006713, L484_006717, L484_006718, L484_006721, L484_006749, L484_006838, L484_006855, L484_006868, L484_006884, L484_006911,
L484_006942, L484_006958, L484_007003, L484_007004, L484_007013, L484_007050, L484_007108, L484_007122, L484_007160, L484_007211, L484_007235, L484_007263, L484_007288, L484_007308, L484_007349, L484_007387, L484_007432, L484_007433, L484_007466, L484_007486, L484_007489, L484_007490, L484_007499, L484_007543, L484_007546,
L484_007548, L484_007601, L484_007612, L484_007641, L484_007657, L484_007722, L484_007723, L484_007735, L484_007773, L484_007781, L484_007795, L484_007815, L484_007834, L484_007873, L484_007874, L484_007892, L484_007899, L484_007908, L484_007938, L484_007980, L484_008042, L484_008046, L484_008051, L484_008055, L484_008071,
L484_008085, L484_008096, L484_008107, L484_008117, L484_008119, L484_008144, L484_008164, L484_008170, L484_008212, L484_008240, L484_008266, L484_008268, L484_008296, L484_008320, L484_008337, L484_008398, L484_008435, L484_008452, L484_008463, L484_008476, L484_008495, L484_008500, L484_008521, L484_008531, L484_008558,
L484_008571, L484_008611, L484_008642, L484_008727, L484_008736, L484_008755, L484_008765, L484_008766, L484_008773, L484_008778, L484_008792, L484_008840, L484_008846, L484_008882, L484_008885, L484_008934, L484_008955, L484_008977, L484_008982, L484_009016, L484_009114, L484_009125, L484_009176, L484_009212, L484_009222,
L484_009368, L484_009374, L484_009411, L484_009418, L484_009506, L484_009558, L484_009612, L484_009618, L484_009643, L484_009662, L484_009687, L484_009706, L484_009749, L484_009795, L484_009802, L484_009829, L484_009884, L484_009895, L484_009929, L484_009970, L484_009989, L484_010077, L484_010082, L484_010134, L484_010179,
L484_010186, L484_010241, L484_010248, L484_010289, L484_010296, L484_010321, L484_010344, L484_010347, L484_010373, L484_010391, L484_010434, L484_010448, L484_010461, L484_010468, L484_010487, L484_010587, L484_010622, L484_010671, L484_010677, L484_010700, L484_010715, L484_010733, L484_010758, L484_010823, L484_010902,
L484_010928, L484_010997, L484_011018, L484_011019, L484_011062, L484_011075, L484_011087, L484_011091, L484_011136, L484_011163, L484_011172, L484_011216, L484_011252, L484_011295, L484_011298, L484_011343, L484_011406, L484_011425, L484_011445, L484_011454, L484_011497, L484_011517, L484_011571, L484_011577, L484_011597,
L484_011611, L484_011633, L484_011638, L484_011719, L484_011739, L484_011756, L484_011774, L484_011779, L484_011792, L484_011844, L484_011867, L484_011891, L484_011897, L484_011900, L484_011915, L484_011946, L484_011975, L484_011978, L484_012001, L484_012021, L484_012030, L484_012052, L484_012058, L484_012083, L484_012107,
L484_012157, L484_012191, L484_012249, L484_012294, L484_012343, L484_012368, L484_012384, L484_012388, L484_012409, L484_012413, L484_012467, L484_012523, L484_012528, L484_012531, L484_012552, L484_012656, L484_012665, L484_012708, L484_012709, L484_012821, L484_012856, L484_012864, L484_012874, L484_012896, L484_012914,
L484_012929, L484_012956, L484_012971, L484_013117, L484_013152, L484_013353, L484_013409, L484_013413, L484_013422, L484_013468, L484_013479, L484_013513, L484_013586, L484_013617, L484_013618, L484_013630, L484_013644, L484_013656, L484_013662, L484_013664, L484_013694, L484_013718, L484_013721, L484_013738, L484_013744,
L484_013760, L484_013786, L484_013805, L484_013868, L484_013872, L484_013910, L484_013927, L484_013962, L484_014005, L484_014008, L484_014177, L484_014235, L484_014286, L484_014295, L484_014297, L484_014301, L484_014309, L484_014310, L484_014322, L484_014348, L484_014381, L484_014412, L484_014421, L484_014432, L484_014480,
L484_014507, L484_014531, L484_014559, L484_014567, L484_014603, L484_014604, L484_014689, L484_014733, L484_014769, L484_014774, L484_014776, L484_014812, L484_014859, L484_014862, L484_014879, L484_014885, L484_014895, L484_014904, L484_014913, L484_014922, L484_014932, L484_014933, L484_014941, L484_014997, L484_015024,
L484_015068, L484_015073, L484_015101, L484_015104, L484_015142, L484_015195, L484_015202, L484_015229, L484_015232, L484_015246, L484_015251, L484_015270, L484_015272, L484_015286, L484_015294, L484_015311, L484_015316, L484_015386, L484_015419, L484_015453, L484_015462, L484_015512, L484_015522, L484_015530, L484_015620,
L484_015717, L484_015738, L484_015765, L484_015778, L484_015942, L484_015943, L484_015978, L484_016011, L484_016023, L484_016026, L484_016028, L484_016036, L484_016094, L484_016095, L484_016131, L484_016143, L484_016217, L484_016228, L484_016231, L484_016236, L484_016255, L484_016328, L484_016336, L484_016344, L484_016364,
L484_016403, L484_016432, L484_016466, L484_016476, L484_016493, L484_016501, L484_016538, L484_016546, L484_016562, L484_016636, L484_016641, L484_016683, L484_016691, L484_016695, L484_016705, L484_016715, L484_016734, L484_016766, L484_016788, L484_016877, L484_016922, L484_016929, L484_017013, L484_017016, L484_017093,
L484_017137, L484_017296, L484_017344, L484_017390, L484_017424, L484_017479, L484_017486, L484_017490, L484_017498, L484_017601, L484_017639, L484_017696, L484_017700, L484_017725, L484_017740, L484_017777, L484_017785, L484_017799, L484_017810, L484_017816, L484_017860, L484_017864, L484_017869, L484_017900, L484_017927,
L484_017945, L484_017986, L484_017988, L484_018009, L484_018021, L484_018039, L484_018043, L484_018045, L484_018099, L484_018123, L484_018140, L484_018160, L484_018187, L484_018225, L484_018251, L484_018254, L484_018262, L484_018272, L484_018307, L484_018339, L484_018347, L484_018358, L484_018411, L484_018467, L484_018560,
L484_018686, L484_018687, L484_018697, L484_018698, L484_018741, L484_018753, L484_018765, L484_018771, L484_018827, L484_018912, L484_018934, L484_018948, L484_018949, L484_019000, L484_019020, L484_019035, L484_019043, L484_019054, L484_019083, L484_019091, L484_019134, L484_019163, L484_019217, L484_019228, L484_019296,
L484_019313, L484_019318, L484_019343, L484_019346, L484_019391, L484_019439, L484_019529, L484_019559, L484_019566, L484_019579, L484_019673, L484_019727, L484_019738, L484_019804, L484_019831, L484_019873, L484_019894, L484_019902, L484_019921, L484_019936, L484_019958, L484_019971, L484_019982, L484_019995, L484_020019,
L484_020028, L484_020067, L484_020068, L484_020075, L484_020076, L484_020086, L484_020091, L484_020107, L484_020137, L484_020157, L484_020181, L484_020185, L484_020194, L484_020198, L484_020251, L484_020277, L484_020306, L484_020308, L484_020312, L484_020314, L484_020489, L484_020490, L484_020560, L484_020561, L484_020564,
L484_020579, L484_020594, L484_020724, L484_020725, L484_020727, L484_020731, L484_020732, L484_020742, L484_020759, L484_020772, L484_020778, L484_020794, L484_020835, L484_020861, L484_020882, L484_020887, L484_020912, L484_020948, L484_020980, L484_021000, L484_021019, L484_021051, L484_021104, L484_021126, L484_021134,
L484_021207, L484_021210, L484_021232, L484_021343, L484_021348, L484_021372, L484_021433, L484_021434, L484_021456, L484_021468, L484_021490, L484_021498, L484_021639, L484_021670, L484_021697, L484_021713, L484_021728, L484_021745, L484_021749, L484_021802, L484_021816, L484_021825, L484_021836, L484_021837, L484_021874,
L484_021913, L484_021924, L484_021954, L484_021958, L484_022039, L484_022048, L484_022054, L484_022141, L484_022221, L484_022254, L484_022338, L484_022388, L484_022414, L484_022430, L484_022432, L484_022515, L484_022532, L484_022542, L484_022562, L484_022563, L484_022573, L484_022625, L484_022628, L484_022629, L484_022653,
L484_022673, L484_022702, L484_022745, L484_022822, L484_022849, L484_022857, L484_022895, L484_022903, L484_022943, L484_022954, L484_022955, L484_023011, L484_023019, L484_023030, L484_023067, L484_023124, L484_023131, L484_023175, L484_023190, L484_023202, L484_023218, L484_023221, L484_023231, L484_023253, L484_023281,
L484_023393, L484_023404, L484_023548, L484_023565, L484_023566, L484_023578, L484_023606, L484_023711, L484_023714, L484_023731, L484_023732, L484_023738, L484_023744, L484_023807, L484_023849, L484_023860, L484_023871, L484_023873, L484_023887, L484_023919, L484_023920, L484_023958, L484_023978, L484_023999, L484_024003,
L484_024022, L484_024028, L484_024104, L484_024117, L484_024135, L484_024210, L484_024220, L484_024259, L484_024286, L484_024289, L484_024302, L484_024325, L484_024337, L484_024352, L484_024442, L484_024475, L484_024540, L484_024547, L484_024652, L484_024695, L484_024722, L484_024740, L484_024741, L484_024774, L484_024801,
L484_024822, L484_024876, L484_024910, L484_024913, L484_024928, L484_024942, L484_024970, L484_024984, L484_025050, L484_025054, L484_025072, L484_025124, L484_025161, L484_025182, L484_025200, L484_025201, L484_025227, L484_025230, L484_025274, L484_025309, L484_025322, L484_025336, L484_025343, L484_025379, L484_025382,
L484_025390, L484_025430, L484_025475, L484_025530, L484_025531, L484_025537, L484_025558, L484_025650, L484_025705, L484_025756, L484_025767, L484_025840, L484_025843, L484_025845, L484_025871, L484_025900, L484_025903, L484_025941, L484_025953, L484_025969, L484_025992, L484_026020, L484_026078, L484_026091, L484_026100,
L484_026102, L484_026104, L484_026108, L484_026113, L484_026183, L484_026188, L484_026197, L484_026209, L484_026218, L484_026222, L484_026230, L484_026231, L484_026271, L484_026326, L484_026349, L484_026419, L484_026455, L484_026509, L484_026516, L484_026517, L484_026583, L484_026598, L484_026606, L484_026612, L484_026619,
L484_026622, L484_026638, L484_026649, L484_026666, L484_026678, L484_026687, L484_026696, L484_026713, L484_026729, L484_026731, L484_026733, L484_026747, L484_026783, L484_026787, L484_026794, L484_026800, L484_026809, L484_026811, L484_026825, L484_026852, L484_026860, L484_026908, L484_026928, L484_027058, L484_027074,
L484_027076, L484_027121, L484_027126, L484_027128, L484_027139, L484_027151, L484_027212, L484_027359, L484_027378, L484_027417, L484_027498, L484_027506, L484_027549, L484_027558, L484_027560, L484_027601, L484_027625, L484_027652, L484_027683, L484_027691, L484_027713, L484_027738, L484_027742, L484_027750, L484_027764,
L484_027785, L484_027790, L484_027801, L484_027850, L484_027866, L484_027968, L484_027970, L484_028000, L484_028015, L484_028057, L484_028062, L484_028068, L484_028076, L484_028077, L484_028082, Major, MATE, Presequence, Protein, SKP1-like, Squamous, Superoxide, Thylakoid, Ubiquitin-60S, UDP-glycosyltransferase,
Xylem
